Phenylalanine metabolism in Barnesiella intestinihominis ERR2230085
Subsystem of AGORA2 Barnesiella intestinihominis ERR2230085, a genome-scale metabolic model of Barnesiella intestinihominis ERR2230085, version 2.01. It holds 10 reactions and 10 genes.

reaction | equation | compartment | EC | gene rule | PMID
DDPA: 3-deoxy-D-arabino-heptulosonate 7-phosphate synthetase | D-Erythrose 4-phosphate + H2O + Phosphoenolpyruvate -> 2-Dehydro-3-deoxy-D-arabino-heptonate 7-phosphate + phosphate | cytosol | 4.1.2.15 | ERR2230085.contigs.RAST.CDS.2505 and unknown genes | -
DHQS: 3-dehydroquinate synthase | 2-Dehydro-3-deoxy-D-arabino-heptonate 7-phosphate -> 3-Dehydroquinate + phosphate | cytosol | 4.2.3.4 | ERR2230085.contigs.RAST.CDS.316 | -
DHQTi: 3-dehydroquinate dehydratase, irreversible | 3-Dehydroquinate -> 3-Dehydroshikimate + H2O | cytosol | 4.2.1.10 | ERR2230085.contigs.RAST.CDS.1609 | -
SHK3Dr: shikimate dehydrogenase | 3-Dehydroshikimate + H+ + NADPH <-> NADP+ + Shikimate | cytosol | 1.1.1.25 | ERR2230085.contigs.RAST.CDS.2459 | -
SHKK: shikimate kinase | ATP + Shikimate -> ADP + H+ + Shikimate 5-phosphate | cytosol | 2.7.1.71 | ERR2230085.contigs.RAST.CDS.1717 | -
PSCVT: 3-phosphoshikimate 1-carboxyvinyltransferase | Phosphoenolpyruvate + Shikimate 5-phosphate <-> 5-O-(1-Carboxyvinyl)-3-phosphoshikimate + phosphate | cytosol | 2.5.1.19 | ERR2230085.contigs.RAST.CDS.27 | -
CHORS: chorismate synthase | 5-O-(1-Carboxyvinyl)-3-phosphoshikimate -> chorismate + phosphate | cytosol | 4.2.3.5 | ERR2230085.contigs.RAST.CDS.374 | -
LARGNAT: L-arogenate:2-oxoglutarate aminotransferase | L-Arogenate + Oxaloacetate <-> L-aspartate + Prephenate | cytosol | 2.6.1.57 | ERR2230085.contigs.RAST.CDS.2504 | -
PPNDH: prephenate dehydratase | H+ + Prephenate -> CO2 + H2O + keto-phenylpyruvate | cytosol | 4.2.1.51 | ERR2230085.contigs.RAST.CDS.2503 | -
PHETA1: Phenylalanine Transaminase | 2-Oxoglutarate + L-phenylalanine <-> L-glutamate + keto-phenylpyruvate | cytosol | 2.6.1.1, 2.6.1.42, 2.6.1.5, 2.6.1.57, 2.6.1.58, 2.6.1.9 | ERR2230085.contigs.RAST.CDS.2504 or (unknown gene and ERR2230085.contigs.RAST.CDS.133) | -

Genes: ERR2230085.contigs.RAST.CDS.374, ERR2230085.contigs.RAST.CDS.2505, ERR2230085.contigs.RAST.CDS.316, ERR2230085.contigs.RAST.CDS.1609, ERR2230085.contigs.RAST.CDS.2504, ERR2230085.contigs.RAST.CDS.133, ERR2230085.contigs.RAST.CDS.2503, ERR2230085.contigs.RAST.CDS.27, ERR2230085.contigs.RAST.CDS.2459, ERR2230085.contigs.RAST.CDS.1717